A KEGG organism pathway
Organism: Prosopis cineraria (Eukaryotes > Plants > Eudicots > Pea family)
Projected from a reference pathway through KEGG orthologs, so not all of it need apply to this organism.

## Interactions and regulation (reference wiring, genes placed by orthology)
* Key: -> activation, -| inhibition, => induced expression, =| repressed expression, --- binding, -+- dissociation, ..> indirect effect, -/- lost interaction, ... state change.
* the complex of 129317928 [FLS2] group (129317928 [FLS2], 129305781 [FLS2], 129318809 [FLS2], 129307249 [FLS2], 129285559 [FLS2], 129285561 [FLS2], 129286433 [FLS2], 129312326 [FLS2], 129312853 [FLS2], 129313006 [FLS2], 129301065 [FLS2], 129313780 [FLS2], 129313961 [FLS2], 129314005 [FLS2], 129317451 [FLS2], 129317455 [FLS2]) + 129305971 [BAK1] group (129305971 [BAK1], 129305972 [BAK1], 129306333 [BAK1], 129306335 [BAK1], 129285651 [BAK1]) -> 129294503 [MEKK1]/129302896 [MEKK1] (indirect effect)
* 129294503 [MEKK1]/129302896 [MEKK1] -> 129320650 [MKK2]/129309868 [MKK2] (phosphorylation)
* 129320650 [MKK2]/129309868 [MKK2] -> 129288128 [MPK4]/129290850 [MPK4]/129322163 [MPK4] (phosphorylation)
* 129288128 [MPK4]/129290850 [MPK4]/129322163 [MPK4] -> 129320165 [MKS1] group (129320165 [MKS1], 129294757 [MKS1], 129309959 [MKS1], 129287430 [MKS1], 129304156 [MKS1]) (phosphorylation)
* 129320165 [MKS1] group -> 129318307 [WRKY33]/129290857 [WRKY33]
* the complex of 129294503 [MEKK1]/129302896 [MEKK1] + 129317928 [FLS2] group + 129305971 [BAK1] group -> 129294503 [MEKK1]/129302896 [MEKK1] (indirect effect)
* 129289612 [MKK4_5]/129290451 [MKK4_5] -> 129294503 [MEKK1]/129302896 [MEKK1]; 129313466 [MPK3]/129315037 [MPK6] (phosphorylation)
* 129313466 [MPK3]/129315037 [MPK6] -> 129306811 [VIP1]/129293888 [VIP1]/129295223 [VIP1]; 129291330 [ACS1_2_6] group (129291330 [ACS1_2_6], 129291359 [ACS1_2_6], 129291424 [ACS1_2_6], 129322672 [ACS1_2_6], 129301029 [ACS1_2_6], 129288779 [ACS1_2_6], 129290897 [ACS1_2_6]) (phosphorylation)
* 129313466 [MPK3]/129315037 [MPK6] -> 129291311 [WRKY22]/129322135 [WRKY29] (indirect effect)
* 129306811 [VIP1]/129293888 [VIP1]/129295223 [VIP1] => 129305091 [PR1] group (129305091 [PR1], 129305378 [PR1], 129306707 [PR1], 129296206 [PR1], 129296208 [PR1], 129297261 [PR1], 129297262 [PR1], 129284805 [PR1], 129284807 [PR1], 129299366 [PR1], 129299367 [PR1], 129286739 [PR1], 129286743 [PR1], 129286796 [PR1], 129287098 [PR1], 129287124 [PR1], 129287130 [PR1], 129287155 [PR1], 129304827 [PR1])
* 129287922 [OXI1] -> 129291798 [ndk] group (129291798 [ndk], 129320465 [ndk], 129289634 [ndk], 129290445 [ndk]); 129313466 [MPK3]/129315037 [MPK6]; 129305026 [ANP1]/129308607 [ANP1] (indirect effect)
* 129305026 [ANP1]/129308607 [ANP1] -> 129289612 [MKK4_5]/129290451 [MKK4_5] (phosphorylation)
* 129291798 [ndk] group -> 129313466 [MPK3]/129315037 [MPK6] (phosphorylation)
* 129318824 [TMEM222]/129322117 [TMEM222] -> 129318128 [ETR] group (129318128 [ETR], 129306207 [ETR], 129320473 [ETR], 129308787 [ETR], 129321458 [ETR], 129300742 [ETR], 129315495 [ETR])
* 129318128 [ETR] group -> 129306128 [CTR1]/129313481 [CTR1]/129313921 [CTR1]
* 129306128 [CTR1]/129313481 [CTR1]/129313921 [CTR1] -| 129309050 [EIN2] (indirect effect)
* 129306128 [CTR1]/129313481 [CTR1]/129313921 [CTR1] -| 129291725 [MKK9]/129292249 [MKK9]/129322732 [MKK9] (phosphorylation)
* 129291725 [MKK9]/129292249 [MKK9]/129322732 [MKK9] -> 129313466 [MPK3]/129315037 [MPK6] (phosphorylation)
* 129313466 [MPK3]/129315037 [MPK6] -> 129318193 [EIN3] group (129318193 [EIN3], 129318197 [EIN3], 129320699 [EIN3], 129300210 [EIN3], 129315418 [EIN3]) (phosphorylation)
* 129318193 [EIN3] group => 129307027 [ERF1] group (129307027 [ERF1], 129307794 [ERF1], 129321648 [ERF1], 129322730 [ERF1], 129309841 [ERF1], 129298287 [ERF1])
* 129307027 [ERF1] group => 129321276 [CHIB]/129285704 [CHIB]
* 129322203 [MKK3] -> 129297478 [MPK1_2]/129304048 [MPK1_2]/129308748 [MPK7_14] (phosphorylation)
* 129297478 [MPK1_2]/129304048 [MPK1_2]/129308748 [MPK7_14] => 129305091 [PR1] group (indirect effect)
* 129322203 [MKK3] -> 129315037 [MPK6] (phosphorylation)
* 129315037 [MPK6] -| 129322686 [MYC2] (phosphorylation)
* 129322686 [MYC2] =| 129321276 [CHIB]/129285704 [CHIB]
* 129318321 [XRN4] -| 129294374 [EBF1_2] group (129294374 [EBF1_2], 129320941 [EBF1_2], 129309380 [EBF1_2], 129303131 [EBF1_2]) (indirect effect)
* 129294374 [EBF1_2] group -| 129318193 [EIN3] group (ubiquitination)
* 129306854 [PYL] group (129306854 [PYL], 129318990 [PYL], 129294140 [PYL], 129322844 [PYL], 129311710 [PYL], 129301199 [PYL], 129288269 [PYL], 129288708 [PYL], 129303395 [PYL], 129289791 [PYL], 129303896 [PYL]) -| 129318460 [PP2C] group (129318460 [PP2C], 129320003 [PP2C], 129320649 [PP2C], 129309577 [PP2C], 129311887 [PP2C], 129303364 [PP2C], 129315008 [PP2C], 129304024 [PP2C], 129304113 [PP2C])
* 129318460 [PP2C] group -| 129293266 [SNRK2] group (129293266 [SNRK2], 129307177 [SNRK2], 129320194 [SNRK2], 129320428 [SNRK2], 129294433 [SNRK2], 129308730 [SNRK2], 129309160 [SNRK2], 129296377 [SNRK2], 129322341 [SNRK2], 129284522 [SNRK2], 129285457 [SNRK2], 129285862 [SNRK2], 129300923 [SNRK2]) (dephosphorylation)
* 129293266 [SNRK2] group -> 129287245 [MAPKKK17_18]/129314331 [MAPKKK17_18]/129316296 [MAPKKK17_18] (indirect effect)
* 129287245 [MAPKKK17_18]/129314331 [MAPKKK17_18]/129316296 [MAPKKK17_18] -> 129322203 [MKK3]
* 129320650 [MKK2]/129309868 [MKK2] -> 129288128 [MPK4] group (129288128 [MPK4], 129290850 [MPK4], 129322163 [MPK4], 129315037 [MPK6]) (phosphorylation)
* 129292816 [RBOH] group (129292816 [RBOH], 129306498 [RBOH], 129307792 [RBOH], 129308740 [RBOH], 129322171 [RBOH], 129297253 [RBOH], 129309831 [RBOH]) => 129287922 [OXI1] (indirect effect)
* 129312554 [EPF1_2]/129312821 [EPF1_2]/129315218 [EPF1_2] -> 129293719 [ER]/129321851 [ER]/129303327 [ER]
* 129293719 [ER]/129321851 [ER]/129303327 [ER] -> 129293165 [YDA]/129322925 [YDA]
* 129293165 [YDA]/129322925 [YDA] -> 129289612 [MKK4_5]/129290451 [MKK4_5] (phosphorylation)
* 129313466 [MPK3]/129315037 [MPK6] -| 129294101 [SPCH]/129294105 [SPCH]/129301618 [SPCH] (phosphorylation)

## Genes
* 129317928: LRR receptor-like serine/threonine-protein kinase GSO1 isoform X1 [K13420; EC 2.7.11.1]
* 129305781: LRR receptor-like serine/threonine-protein kinase FLS2 [K13420; EC 2.7.11.1]
* 129318809: LRR receptor-like serine/threonine-protein kinase GSO1 isoform X1 [K13420; EC 2.7.11.1]
* 129307249: LOW QUALITY PROTEIN: LRR receptor-like serine/threonine-protein kinase FLS2 [K13420; EC 2.7.11.1]
* 129285559: receptor kinase-like protein Xa21 [K13420; EC 2.7.11.1]
* 129285561: LRR receptor-like serine/threonine-protein kinase GSO1 [K13420; EC 2.7.11.1]
* 129286433: probable LRR receptor-like serine/threonine-protein kinase At3g47570 [K13420; EC 2.7.11.1]
* 129312326: receptor kinase-like protein Xa21 isoform X1 [K13420; EC 2.7.11.1]
* 129312853: receptor kinase-like protein Xa21 isoform X1 [K13420; EC 2.7.11.1]
* 129313006: LRR receptor-like serine/threonine-protein kinase EFR isoform X1 [K13420; EC 2.7.11.1]
* 129301065: LRR receptor-like serine/threonine-protein kinase FLS2 isoform X1 [K13420; EC 2.7.11.1]
* 129313780: putative receptor-like protein kinase At3g47110 isoform X1 [K13420; EC 2.7.11.1]
* 129313961: receptor kinase-like protein Xa21 [K13420; EC 2.7.11.1]
* 129314005: receptor kinase-like protein Xa21 [K13420; EC 2.7.11.1]
* 129317451: receptor kinase-like protein Xa21 [K13420; EC 2.7.11.1]
* 129317455: receptor kinase-like protein Xa21 [K13420; EC 2.7.11.1]
* 129305971: BRASSINOSTEROID INSENSITIVE 1-associated receptor kinase 1-like [K13416; EC 2.7.10.1, 2.7.11.1]
* 129305972: BRASSINOSTEROID INSENSITIVE 1-associated receptor kinase 1-like isoform X1 [K13416; EC 2.7.10.1, 2.7.11.1]
* 129306333: BRASSINOSTEROID INSENSITIVE 1-associated receptor kinase 1-like [K13416; EC 2.7.10.1, 2.7.11.1]
* 129306335: BRASSINOSTEROID INSENSITIVE 1-associated receptor kinase 1-like [K13416; EC 2.7.10.1, 2.7.11.1]
* 129285651: BRASSINOSTEROID INSENSITIVE 1-associated receptor kinase 1-like isoform X1 [K13416; EC 2.7.10.1, 2.7.11.1]
* 129294503: mitogen-activated protein kinase kinase kinase 1-like [K13414; EC 2.7.11.25]
* 129302896: mitogen-activated protein kinase kinase kinase 1-like [K13414; EC 2.7.11.25]
* 129320650: mitogen-activated protein kinase kinase 2-like [K20603; EC 2.7.12.2]
* 129309868: mitogen-activated protein kinase kinase 2-like [K20603; EC 2.7.12.2]
* 129288128: mitogen-activated protein kinase homolog MMK2 [K20600; EC 2.7.11.24]
* 129290850: mitogen-activated protein kinase homolog MMK2-like [K20600; EC 2.7.11.24]
* 129322163: mitogen-activated protein kinase homolog MMK2-like [K20600; EC 2.7.11.24]
* 129320165: protein MKS1-like [K20725]
* 129294757: protein MKS1-like [K20725]
* 129309959: protein MKS1-like [K20725]
* 129287430: protein MKS1-like [K20725]
* 129304156: protein MKS1-like [K20725]
* 129318307: WRKY transcription factor WRKY24-like isoform X1 [K13424]
* 129290857: probable WRKY transcription factor 33 isoform X1 [K13424]
* 129289612: mitogen-activated protein kinase kinase 5-like [K13413; EC 2.7.12.2]
* 129290451: mitogen-activated protein kinase kinase 4-like [K13413; EC 2.7.12.2]
* 129313466: mitogen-activated protein kinase 3 [K20536; EC 2.7.11.24]
* 129315037: mitogen-activated protein kinase homolog D5 isoform X1 [K14512; EC 2.7.11.24]
* 129306811: transcription factor VIP1-like [K20557]
* 129293888: transcription factor VIP1-like [K20557]
* 129295223: transcription factor VIP1-like [K20557]
* 129305091: pathogenesis-related protein 1-like [K13449]
* 129305378: pathogenesis-related leaf protein 6-like [K13449]
* 129306707: pathogenesis-related protein 1-like [K13449]
* 129296206: pathogenesis-related protein 1C-like [K13449]
* 129296208: pathogenesis-related protein 1-like [K13449]
* 129297261: pathogenesis-related protein 1-like [K13449]
* 129297262: pathogenesis-related protein 1-like [K13449]
* 129284805: pathogenesis-related protein 1C-like [K13449]
* 129284807: pathogenesis-related protein 1C-like [K13449]
* 129299366: pathogenesis-related leaf protein 6-like [K13449]
* 129299367: pathogenesis-related protein 1-like [K13449]
* 129286739: pathogenesis-related protein 1-like [K13449]
* 129286743: pathogenesis-related protein 1-like [K13449]
* 129286796: pathogenesis-related protein 1-like [K13449]
* 129287098: pathogenesis-related protein 1-like [K13449]
* 129287124: pathogenesis-related leaf protein 4-like [K13449]
* 129287130: pathogenesis-related protein 1-like [K13449]
* 129287155: pathogenesis-related leaf protein 4-like [K13449]
* 129304827: pathogenesis-related protein 1-like [K13449]
* 129291311: WRKY transcription factor 22 [K13425]
* 129322135: probable WRKY transcription factor 29 [K13426]
* 129291330: 1-aminocyclopropane-1-carboxylate synthase-like [K20772; EC 4.4.1.14]
* 129291359: 1-aminocyclopropane-1-carboxylate synthase-like [K20772; EC 4.4.1.14]
* 129291424: LOW QUALITY PROTEIN: 1-aminocyclopropane-1-carboxylate synthase 1-like [K20772; EC 4.4.1.14]
* 129322672: 1-aminocyclopropane-1-carboxylate synthase [K20772; EC 4.4.1.14]
* 129301029: 1-aminocyclopropane-1-carboxylate synthase 1-like [K20772; EC 4.4.1.14]
* 129288779: 1-aminocyclopropane-1-carboxylate synthase 1-like [K20772; EC 4.4.1.14]
* 129290897: 1-aminocyclopropane-1-carboxylate synthase-like [K20772; EC 4.4.1.14]
* 129287922: serine/threonine-protein kinase OXI1-like [K20714; EC 2.7.11.1]
* 129291798: nucleoside diphosphate kinase 1 [K00940; EC 2.7.4.6]
* 129320465: nucleoside diphosphate kinase 2, chloroplastic isoform X1 [K00940; EC 2.7.4.6]
* 129289634: nucleoside diphosphate kinase 1 [K00940; EC 2.7.4.6]
* 129290445: nucleoside diphosphate kinase 1 [K00940; EC 2.7.4.6]
* 129305026: mitogen-activated protein kinase kinase kinase NPK1 [K20606; EC 2.7.11.25]
* 129308607: mitogen-activated protein kinase kinase kinase NPK1 [K20606; EC 2.7.11.25]
* 129322203: mitogen-activated protein kinase kinase 3 [K20607; EC 2.7.12.2]
* 129297478: LOW QUALITY PROTEIN: mitogen-activated protein kinase homolog NTF3-like [K20535; EC 2.7.11.24]
* 129304048: mitogen-activated protein kinase homolog NTF3 [K20535; EC 2.7.11.24]
* 129308748: mitogen-activated protein kinase 7 [K20537; EC 2.7.11.24]
* 129318128: ethylene response sensor 1-like [K14509; EC 2.7.13.-]
* 129306207: protein EIN4-like [K14509; EC 2.7.13.-]
* 129320473: LOW QUALITY PROTEIN: ethylene receptor 2-like [K14509; EC 2.7.13.-]
* 129308787: ethylene receptor 2 [K14509; EC 2.7.13.-]
* 129321458: ethylene response sensor 1-like [K14509; EC 2.7.13.-]
* 129300742: protein EIN4-like [K14509; EC 2.7.13.-]
* 129315495: ethylene receptor isoform X1 [K14509; EC 2.7.13.-]
* 129306128: LOW QUALITY PROTEIN: serine/threonine-protein kinase CTR1-like [K14510; EC 2.7.11.1]
* 129313481: serine/threonine-protein kinase CTR1-like isoform X1 [K14510; EC 2.7.11.1]
* 129313921: serine/threonine-protein kinase CTR1-like isoform X1 [K14510; EC 2.7.11.1]
* 129318824: protein REVERSION-TO-ETHYLENE SENSITIVITY1 [K20726]
* 129322117: protein RTE1-HOMOLOG isoform X1 [K20726]
* 129305728: LOW QUALITY PROTEIN: copper-transporting ATPase PAA1, chloroplastic-like [K17686; EC 7.2.2.8]
* 129305981: copper-transporting ATPase RAN1-like isoform X1 [K17686; EC 7.2.2.8]
* 129323161: probable copper-transporting ATPase HMA5 [K17686; EC 7.2.2.8]
* 129285800: copper-transporting ATPase RAN1-like [K17686; EC 7.2.2.8]
* 129303541: LOW QUALITY PROTEIN: copper-transporting ATPase PAA2, chloroplastic [K17686; EC 7.2.2.8]
* 129291725: mitogen-activated protein kinase kinase 9-like [K20604; EC 2.7.12.2]
* 129292249: mitogen-activated protein kinase kinase 9-like [K20604; EC 2.7.12.2]
* 129322732: mitogen-activated protein kinase kinase 9-like [K20604; EC 2.7.12.2]
* 129318193: protein ETHYLENE INSENSITIVE 3-like [K14514]
* 129318197: protein ETHYLENE INSENSITIVE 3-like [K14514]
* 129320699: putative ETHYLENE INSENSITIVE 3-like 4 protein [K14514]
* 129300210: ETHYLENE INSENSITIVE 3-like 1 protein [K14514]
* 129315418: ETHYLENE INSENSITIVE 3-like 3 protein isoform X1 [K14514]
* 129309050: LOW QUALITY PROTEIN: ethylene-insensitive protein 2 [K14513]
* 129294374: EIN3-binding F-box protein 1-like [K14515]
* 129320941: EIN3-binding F-box protein 2-like [K14515]
* 129309380: EIN3-binding F-box protein 1-like [K14515]
* 129303131: EIN3-binding F-box protein 1-like [K14515]
* 129318321: 5'-3' exoribonuclease 4 isoform X1 [K20553; EC 3.1.13.-]
* 129307027: ethylene-responsive transcription factor ERF094-like [K14516]
* 129307794: ethylene-response factor C3-like [K14516]
* 129321648: ethylene-response factor C3-like [K14516]
* 129322730: ethylene-responsive transcription factor 1B-like [K14516]
* 129309841: ethylene-responsive transcription factor 1B [K14516]
* 129298287: ethylene-response factor C3-like [K14516]
* 129321276: basic endochitinase A-like [K20547; EC 3.2.1.14]
* 129285704: endochitinase [K20547; EC 3.2.1.14]
* 129322686: transcription factor MYC2 [K13422]
* 129306854: abscisic acid receptor PYL11-like [K14496]
* 129318990: abscisic acid receptor PYL2 [K14496]
* 129294140: abscisic acid receptor PYL4-like [K14496]
* 129322844: abscisic acid receptor PYR1-like [K14496]
* 129311710: abscisic acid receptor PYR1-like [K14496]
* 129301199: abscisic acid receptor PYL8 [K14496]
* 129288269: abscisic acid receptor PYL9-like [K14496]
* 129288708: abscisic acid receptor PYL4 [K14496]
* 129303395: abscisic acid receptor PYL4 [K14496]
* 129289791: abscisic acid receptor PYL9-like [K14496]
* 129303896: abscisic acid receptor PYL2-like [K14496]
* 129318460: protein phosphatase 2C 50-like [K14497; EC 3.1.3.16]
* 129320003: probable protein phosphatase 2C 6 [K14497; EC 3.1.3.16]
* 129320649: protein phosphatase 2C 50-like [K14497; EC 3.1.3.16]
* 129309577: probable protein phosphatase 2C 6 isoform X1 [K14497; EC 3.1.3.16]
* 129311887: LOW QUALITY PROTEIN: protein phosphatase 2C 51-like [K14497; EC 3.1.3.16]
* 129303364: protein phosphatase 2C 53-like [K14497; EC 3.1.3.16]
* 129315008: probable protein phosphatase 2C 24 isoform X1 [K14497; EC 3.1.3.16]
* 129304024: protein phosphatase 2C 51-like [K14497; EC 3.1.3.16]
* 129304113: protein phosphatase 2C 37-like [K14497; EC 3.1.3.16]
* 129293266: serine/threonine-protein kinase SRK2E-like [K14498; EC 2.7.11.1]
* 129307177: serine/threonine-protein kinase SRK2A-like isoform X1 [K14498; EC 2.7.11.1]
* 129320194: serine/threonine-protein kinase SRK2A-like isoform X1 [K14498; EC 2.7.11.1]
* 129320428: serine/threonine-protein kinase SAPK2-like [K14498; EC 2.7.11.1]
* 129294433: serine/threonine-protein kinase SAPK2 isoform X1 [K14498; EC 2.7.11.1]
* 129308730: serine/threonine-protein kinase SRK2A-like [K14498; EC 2.7.11.1]
* 129309160: serine/threonine-protein kinase SAPK2-like isoform X1 [K14498; EC 2.7.11.1]
* 129296377: serine/threonine-protein kinase SAPK3-like isoform X1 [K14498; EC 2.7.11.1]
* 129322341: serine/threonine-protein kinase SRK2I-like [K14498; EC 2.7.11.1]
* 129284522: serine/threonine-protein kinase SAPK3-like [K14498; EC 2.7.11.1]
* 129285457: LOW QUALITY PROTEIN: serine/threonine-protein kinase SRK2E [K14498; EC 2.7.11.1]
* 129285862: serine/threonine-protein kinase SRK2B-like [K14498; EC 2.7.11.1]
* 129300923: serine/threonine-protein kinase SRK2E-like [K14498; EC 2.7.11.1]
* 129287245: LOW QUALITY PROTEIN: mitogen-activated protein kinase kinase kinase 17-like [K20716]
* 129314331: mitogen-activated protein kinase kinase kinase 17-like [K20716]
* 129316296: LOW QUALITY PROTEIN: mitogen-activated protein kinase kinase kinase 18-like [K20716]
* 129318256: catalase [K03781; EC 1.11.1.6]
* 129300030: catalase-like [K03781; EC 1.11.1.6]
* 129286977: catalase isozyme 1-like [K03781; EC 1.11.1.6]
* 129317898: calmodulin-7 [K02183]
* 129319189: calcium-binding protein CP1-like [K02183]
* 129319677: calcium-binding protein CP1-like [K02183]
* 129307359: calmodulin-2 [K02183]
* 129295638: calmodulin [K02183]
* 129309588: calmodulin [K02183]
* 129322510: probable calcium-binding protein CML46 [K02183]
* 129309846: calcium-binding protein CP1-like [K02183]
* 129299167: calcium-binding protein CP1-like [K02183]
* 129303186: calmodulin-7-like [K02183]
* 129289762: probable calcium-binding protein CML46 [K02183]
* 129304445: probable calcium-binding protein CML46 [K02183]
* 129292816: respiratory burst oxidase homolog protein B-like [K13447; EC 1.6.3.-, 1.11.1.-]
* 129306498: respiratory burst oxidase homolog protein B-like [K13447; EC 1.6.3.-, 1.11.1.-]
* 129307792: respiratory burst oxidase homolog protein A-like isoform X1 [K13447; EC 1.6.3.-, 1.11.1.-]
* 129308740: respiratory burst oxidase homolog protein C-like [K13447; EC 1.6.3.-, 1.11.1.-]
* 129322171: respiratory burst oxidase homolog protein [K13447; EC 1.6.3.-, 1.11.1.-]
* 129297253: respiratory burst oxidase homolog protein B-like [K13447; EC 1.6.3.-, 1.11.1.-]
* 129309831: respiratory burst oxidase homolog protein E isoform X1 [K13447; EC 1.6.3.-, 1.11.1.-]
* 129312554: protein EPIDERMAL PATTERNING FACTOR 2-like [K20729]
* 129312821: protein EPIDERMAL PATTERNING FACTOR 1 [K20729]
* 129315218: protein EPIDERMAL PATTERNING FACTOR 2-like [K20729]
* 129293719: LRR receptor-like serine/threonine-protein kinase ERL1 isoform X1 [K20718; EC 2.7.11.1]
* 129321851: LRR receptor-like serine/threonine-protein kinase ERL1 [K20718; EC 2.7.11.1]
* 129303327: LOW QUALITY PROTEIN: LRR receptor-like serine/threonine-protein kinase ERECTA [K20718; EC 2.7.11.1]
* 129293165: mitogen-activated protein kinase kinase kinase YODA-like [K20717; EC 2.7.11.25]
* 129322925: mitogen-activated protein kinase kinase kinase YODA isoform X1 [K20717; EC 2.7.11.25]
* 129294101: transcription factor SPEECHLESS-like [K20558]
* 129294105: transcription factor SPEECHLESS-like [K20558]
* 129301618: transcription factor SPEECHLESS-like [K20558]

This pathway is MAPK signaling pathway - plant - Prosopis cineraria.
KEGG pathway pcin04016
Class: Environmental Information Processing > Signal transduction

Mitogen-activated protein kinase (MAPK) cascades, the evolutionarily conserved signaling modules in all eukaryotes, serve in transducing extracellular signals to the nucleus or cytoplasm for appropriate cellular responses, including cell division, differentiation, programmed cell death, and adaption to various stresses. In plant, several cascades are triggered by different biotic and abiotic stress stimuli such as pathogen infection, wounding, low temperature, drought, osmotic shock, high salinity, and reactive oxygen species. MAPK pathways also play pivotal roles in processes such as hormonal and developmental signaling. Multiple functional pathways initiated from distinct receptors often share the same kinase components while maintaining their signaling specificity. In contrast to those of animals and fungi, all the plant MAPK genes that have been reported belong to extracellular signal-regulated kinase (ERK) subfamily.
